Organism: Paradevosia shaoguanensis J5-3, genome GCF_016801025.1 (Alphaproteobacteria); 6 of 6 orthologous groups of one pathway present.

- GdhA, Glutamate dehydrogenase (COG0334; EC 1.4.1.2;EC 1.4.1.4): JNE37_RS08910 (WP_203065999.1, 421 aa)
- GlnA, Glutamine synthetase (COG0174; EC 6.3.1.2): JNE37_RS04155 (WP_203065403.1, 454 aa), JNE37_RS20125 (WP_035037596.1, 469 aa)
- GltB1, Glutamate synthase domain 1 (COG0067; EC 1.4.1.13): JNE37_RS11795 (WP_203062925.1, 1569 aa)
- GltB2, Glutamate synthase domain 2 (COG0069; EC 1.4.1.13): JNE37_RS11795 (WP_203062925.1, 1569 aa)
- GltB3, Glutamate synthase domain 3 (COG0070; EC 1.4.1.13): JNE37_RS11795 (WP_203062925.1, 1569 aa)
- GltD, NADPH-dependent glutamate synthase small chain (COG0493; EC 1.4.1.13): JNE37_RS08280 (WP_203065920.1, 445 aa), JNE37_RS11790 (WP_203062923.1, 475 aa)

Pathway or system: Glutamine biosynthesis.
